Arginine biosynthesis in Bradymonas sediminis FA350

Genome GCF_003258315.1 (Other_Proteobacteria); 9 of 12 orthologous groups present.

- ArgC, N-acetyl-gamma-glutamylphosphate reductase (COG0002; EC 1.2.1.38): DN745_RS16935 (WP_111336690.1, 332 aa)
- ArgD, Acetylornithine aminotransferase (COG0160; EC 2.6.1.11): DN745_RS14675 (WP_111335992.1, 481 aa)
- ArgD, Acetylornithine aminotransferase (COG4992; EC 2.6.1.11;EC 2.6.1.17): DN745_RS13580 (WP_111335662.1, 402 aa)
- ArgE, Acetylornithine deacetylase (COG0624; EC 3.5.1.16): DN745_RS16235 (WP_111336430.1, 454 aa), DN745_RS16740 (WP_133621922.1, 361 aa), DN745_RS16945 (WP_111336694.1, 383 aa)
- CarA, Carbamoylphosphate synthase small subunit (COG0505; EC 6.3.5.5): DN745_RS14845 (WP_111336032.1, 405 aa)
- CarB, Carbamoylphosphate synthase large subunit (COG0458; EC 6.3.5.5): DN745_RS10655 (WP_111334689.1, 1099 aa), DN745_RS18165 (WP_111337148.1, 330 aa)
- ArgF, Ornithine carbamoyltransferase (COG0078; EC 2.1.3.3): DN745_RS16955 (WP_111336698.1, 331 aa)
- ArgG, Argininosuccinate synthase (COG0137; EC 6.3.4.5): DN745_RS16950 (WP_111336696.1, 399 aa)
- ArgH, Argininosuccinate lyase (COG0165; EC 4.3.2.1): DN745_RS16930 (WP_111336688.1, 428 aa)
Not found in this genome: ArgA (COG1246), ArgJ (COG1364), ArgB (COG0548)
